Gut microbiome atlas model msp_0933: Citrate cycle (TCA cycle)
Organism: unclassified Blautia (metagenomic species pangenome msp_0933)
8 reactions.
The model file names no subsystems; reactions are grouped by the subsystem or pathway that their identifiers have in BiGG, VMH, KEGG or MetaCyc, so a group may be only a fragment of its pathway.

1. Oxalosuccinate:NADP+ oxidoreductase (decarboxylating) (rxn00199), EC 1.1.1.42
   H+ + Oxalosuccinate => CO2 + 2-Oxoglutarate  (cytosol)

2. Pyruvate:carbon-dioxide ligase (ADP-forming) (rxn00250), EC 6.4.1.1
   ATP + Pyruvate + H2CO3 <=> ADP + Phosphate + Oxaloacetate + H+  (cytosol)

3. Citrate oxaloacetate-lyase ((pro-3S)-CH2COO- -> acetyl-CoA) (rxn00256), EC 2.3.3.1, 2.3.3.3, 4.1.3.7
   H2O + Acetyl-CoA + Oxaloacetate => CoA + H+ + Citrate  (cytosol)

4. citrate hydro-lyase (rxn00974), EC 4.2.1.3, 4.2.1.4
   Citrate <=> H2O + cis-Aconitate  (cytosol)

5. isocitrate hydro-lyase (rxn01388), EC 4.2.1.3
   Isocitrate <=> H2O + cis-Aconitate  (cytosol)

6. (S)-Malate hydro-lyase (rxn00799), EC 4.2.1.2
   L-Malate <=> H2O + Fumarate  (cytosol)

7. Succinate:ubiquinone oxidoreductase (rxn06109), EC 1.3.5.1
   Succinate + Q <=> Fumarate + QH2  (cytosol)

8. Isocitrate:NADP+ oxidoreductase (decarboxylating) (rxn01387), EC 1.1.1.42
   NADPH + H+ + Oxalosuccinate => NADP + Isocitrate  (cytosol)